# RNA biosynthesis > RNA polymerase II-dependent transcription > transcription co-activation > TAF module shared with SAGA/TFIId complexes > component TAF6

Organism: Spirodela polyrhiza
Source: MapMan bin assignment (MapMan store resource 545)

Genes assigned to this bin (1):
- spipo6g0027700

Identifier: 15.3.4.1.2
Parent bin: RNA biosynthesis > RNA polymerase II-dependent transcription > transcription co-activation > TAF module shared with SAGA/TFIId complexes
